Coenzyme A biosynthesis in Rhodopirellula europaea 6C

Class: Cofactor biosynthesis. Proteins placed by automatic annotation (unreviewed entries).

Sub-pathway: CoA from (R)-pantothenate
Step 1 of 5: pantothenate kinase (EC 2.7.1.33). Genes: coaX (RE6C_01839, M2A7H8)
  (R)-pantothenate + ATP = (R)-4'-phosphopantothenate + ADP + H(+) [RHEA:16373]
Step 4 of 5: pantetheine-phosphate adenylyltransferase (EC 2.7.7.3). Genes: coaD (RE6C_01070, M2AM35)
  (R)-4'-phosphopantetheine + ATP + H(+) = 3'-dephospho-CoA + diphosphate [RHEA:19801]
Step 5 of 5: dephospho-CoA kinase (EC 2.7.1.24). Genes: coaE (RE6C_00756, M2B0T3)
  3'-dephospho-CoA + ATP = ADP + CoA + H(+) [RHEA:18245]
